Vitamin C (ascorbate) metabolism

Organism: Saccharomyces cerevisiae
Source: Reactome R-SCE-196836; GO: L-ascorbic acid metabolic process (GO:0019852)

Inferred computationally, by protein orthology, from the curated human pathway; names of forms and residue numbers follow that pathway's proteins.

References, PMID: 17222174

Part of: Metabolism of water-soluble vitamins and cofactors

Steps (the source gives no order):

1. CYB5A:heme reduces Asc.- to AscH-
Equation: CYB5A:heme [mitochondrial outer membrane] + Asc.- [cytosol] => AscH- [cytosol] + CYB5A:ferriheme [mitochondrial outer membrane]
Catalyst: CYB5A:heme [mitochondrial outer membrane], alcohol dehydrogenase (NADP+) activity (EC 1.1.1.2)
Where:
  CYB5A:heme = complex of CYB5A, heme
  heme = ferroheme b(2-)
  Asc.- = monodehydro-L-ascorbate(1-)
  AscH- = L-ascorbate
  CYB5A:ferriheme = complex of CYB5A, FeHM
  FeHM = ferriheme b
References, PMID: 7668255, 17222174

2. Dehydroascorbate transport across the plasma membrane
Equation: DHA [extracellular region] => DHA [cytosol]
Catalyst: GLUT1,3 [plasma membrane], dehydroascorbic acid transmembrane transporter activity
Where:
  DHA = L-dehydroascorbate
  GLUT1,3 = any of SLC2A1 (YBR241C), Homologues of SLC2A3
  Homologues of SLC2A3 = any of SLC2A3 (YBR241C), VPS73(1-496)
References, PMID: 9228080, 10862609

Members (3): CYB5, VPS73, YBR241C